2-deoxy-D-ribose 1-phosphate degradation in Dickeya fangzhongdai

Class: Carbohydrate degradation. Proteins placed by automatic annotation (unreviewed entries).

Sub-pathway: D-glyceraldehyde 3-phosphate and acetaldehyde from 2-deoxy-alpha-D-ribose 1-phosphate
Step 2 of 2: deoxyribose-phosphate aldolase (EC 4.1.2.4). Genes: deoC (CVE23_03670, A0A2K8QJ97)
  2-deoxy-D-ribose 5-phosphate = D-glyceraldehyde 3-phosphate + acetaldehyde [RHEA:12821]
